Organism: Victivallis lenta. Proteins placed by automatic annotation (unreviewed entries).

Sub-pathway: L-histidine from 5-phospho-alpha-D-ribose 1-diphosphate
Step 1 of 9: ATP phosphoribosyltransferase (EC 2.4.2.17). Genes: hisG (FYJ85_07720, A0A844G210)
  1-(5-phospho-beta-D-ribosyl)-ATP + diphosphate = 5-phospho-alpha-D-ribose 1-diphosphate + ATP [RHEA:18473]
Step 2 of 9: phosphoribosyl-ATP diphosphatase (EC 3.6.1.31). Genes: hisE (FYJ85_07715, A0A844G1V6)
  1-(5-phospho-beta-D-ribosyl)-ATP + H2O = 1-(5-phospho-beta-D-ribosyl)-5'-AMP + diphosphate + H(+) [RHEA:22828]
Step 3 of 9: phosphoribosyl-AMP cyclohydrolase (EC 3.5.4.19); phosphoribosyl-ATP diphosphatase (EC 3.6.1.31). Genes: hisI (FYJ85_07205, A0A844G112)
  1-(5-phospho-beta-D-ribosyl)-5'-AMP + H2O = 1-(5-phospho-beta-D-ribosyl)-5-[(5-phospho-beta-D-ribosylamino)methylideneamino]imidazole-4-carboxamide [RHEA:20049]
  1-(5-phospho-beta-D-ribosyl)-ATP + H2O = 1-(5-phospho-beta-D-ribosyl)-5'-AMP + diphosphate + H(+) [RHEA:22828]
Step 5 of 9: imidazole glycerol-phosphate synthase (EC 4.3.2.10). Genes: hisF (FYJ85_08375, A0A844G0F2), hisF (FYJ85_10760, A0A844G593)
  5-[(5-phospho-1-deoxy-D-ribulos-1-ylimino)methylamino]-1-(5-phospho-beta-D-ribosyl)imidazole-4-carboxamide + L-glutamine = D-erythro-1-(imidazol-4-yl)glycerol 3-phosphate + 5-amino-1-(5-phospho-beta-D-ribosyl)imidazole-4-carboxamide + L-glutamate + H(+) [RHEA:24793]
Step 5 of 9: imidazole glycerol-phosphate synthase (EC 4.3.2.10); glutaminase (EC 3.5.1.2). Genes: hisH (FYJ85_03125, A0A844FY65)
  5-[(5-phospho-1-deoxy-D-ribulos-1-ylimino)methylamino]-1-(5-phospho-beta-D-ribosyl)imidazole-4-carboxamide + L-glutamine = D-erythro-1-(imidazol-4-yl)glycerol 3-phosphate + 5-amino-1-(5-phospho-beta-D-ribosyl)imidazole-4-carboxamide + L-glutamate + H(+) [RHEA:24793]
  L-glutamine + H2O = L-glutamate + NH4(+) [RHEA:15889]
Step 6 of 9: imidazoleglycerol-phosphate dehydratase (EC 4.2.1.19). Genes: hisB (FYJ85_13005, A0A844G667)
  D-erythro-1-(imidazol-4-yl)glycerol 3-phosphate = 3-(imidazol-4-yl)-2-oxopropyl phosphate + H2O [RHEA:11040]
Step 7 of 9: histidinol-phosphate transaminase (EC 2.6.1.9). Genes: hisC (FYJ85_08770, A0A844G2F4)
  L-histidinol phosphate + 2-oxoglutarate = 3-(imidazol-4-yl)-2-oxopropyl phosphate + L-glutamate [RHEA:23744]
Step 8 of 9: histidinol-phosphatase (EC 3.1.3.15). Genes: FYJ85_13695 (A0A844G5B9)
  L-histidinol phosphate + H2O = L-histidinol + phosphate [RHEA:14465]

Pathway: L-histidine biosynthesis (amino-acid biosynthesis) in Victivallis lenta.
